# Vesicle trafficking > exocytic trafficking > Exocyst complex > component SEC10

Organism: Lotus japonicus
Source: MapMan bin assignment (PLAZA 5.0)

Genes assigned to this bin (1):
- Lj3g0009129

Identifier: 22.5.1.6
Parent bin: Vesicle trafficking > exocytic trafficking > Exocyst complex
